Pathway: Sphingolipid metabolism - Solitalea lacus
KEGG pathway slas00600
Organism: Solitalea lacus (Prokaryotes > Bacteria > Bacteroidota > Solitalea)
Derived from the reference map by orthology, which does not show that the pathway is active here.
Class: Metabolism > Lipid metabolism

Reactions:
* Digalactosylceramide => Galactosylceramide. Digalactosylceramide + H2O <=> Galactosylceramide + D-Galactose (R04019, EC 3.2.1.22). Catalysed by alpha-galactosidase: L2B55_03680, L2B55_05330, L2B55_06965.
* Sulfatide => Galactosylceramide. Sulfatide + H2O <=> Galactosylceramide + Sulfate (R04856, EC 3.1.6.1). Catalysed by arylsulfatase: L2B55_13530.
* Lactosylceramide => Glucosylceramide. Lactosylceramide + H2O <=> Glucosylceramide + D-Galactose (R03355, EC 3.2.1.23). Catalysed by beta-galactosidase: L2B55_03970, L2B55_14840, L2B55_14850, L2B55_18480.
* Gangliotriaosylceramide-II3 sulfate => Lactosylceramide sulfate. Gangliotriaosylceramide-II3 sulfate + H2O <=> Lactosylceramide sulfate + N-Acetyl-D-galactosamine (R12963, EC 3.2.1.52). Catalysed by hexosaminidase: L2B55_01670, L2B55_05675, L2B55_07775, L2B55_08815, L2B55_09955, L2B55_17200.
* Globoside => alpha-D-Galactosyl-(1->4)-beta-D-galactosyl-(1->4)-beta-D-glucosyl-(1<->1)-ceramide. alpha-D-Galactosyl-(1->4)-beta-D-galactosyl-(1->4)-beta-D-glucosyl-(1<->1)-ceramide + N-Acetyl-D-galactosamine <=> Globoside + H2O (R04184, EC 3.2.1.52). Catalysed by hexosaminidase: L2B55_01670, L2B55_05675, L2B55_07775, L2B55_08815, L2B55_09955, L2B55_17200.
* alpha-D-Galactosyl-(1->4)-beta-D-galactosyl-(1->4)-beta-D-glucosyl-(1<->1)-ceramide => Lactosylceramide. alpha-D-Galactosyl-(1->4)-beta-D-galactosyl-(1->4)-beta-D-glucosyl-(1<->1)-ceramide + H2O <=> D-Galactose + Lactosylceramide (R03618, EC 3.2.1.22). Catalysed by alpha-galactosidase: L2B55_03680, L2B55_05330, L2B55_06965.
* N-Acetyl-D-galactosaminyl-(N-acetylneuraminyl)-D-galactosyl-D-glucosylceramide => GM3. N-Acetyl-D-galactosaminyl-(N-acetylneuraminyl)-D-galactosyl-D-glucosylceramide + H2O <=> GM3 + N-Acetyl-D-galactosamine (R04586, EC 3.2.1.52). Catalysed by hexosaminidase: L2B55_01670, L2B55_05675, L2B55_07775, L2B55_08815, L2B55_09955, L2B55_17200.
* GA2 => Lactosylceramide. GA2 + H2O <=> Lactosylceramide + N-Acetyl-D-galactosamine (R03492, EC 3.2.1.52). Catalysed by hexosaminidase: L2B55_01670, L2B55_05675, L2B55_07775, L2B55_08815, L2B55_09955, L2B55_17200.
